Cell wall organisation > lignin > monolignol conjugation and polymerization
Vaccinium macrocarpon, MapMan bin assignment (PLAZA 5.0)

Identifier: 21.6.2
Parent bin: Cell wall organisation > lignin
Child terms with annotated genes: Cell wall organisation > lignin > monolignol conjugation and polymerization > lignin laccase (7); Cell wall organisation > lignin > monolignol conjugation and polymerization > lignin peroxidase (2)

Cell wall organisation > lignin > monolignol conjugation and polymerization > lignin laccase (7):
vmacro06999 vmacro08600 vmacro14578 vmacro14579 vmacro20170 vmacro20172 vmacro20238

Cell wall organisation > lignin > monolignol conjugation and polymerization > lignin peroxidase (2):
vmacro04305, vmacro17723
